Aminoacyl-tRNA synthetases in Cardiobacterium hominis NCTC10426

Genome GCF_900637305.1 (Gammaproteobacteria); 22 of 26 orthologous groups present.

- AlaS, Alanyl-tRNA synthetase (COG0013; EC 6.1.1.7): EL199_RS01040 (WP_004141175.1, 876 aa)
  tRNA(Ala) + L-alanine + ATP = L-alanyl-tRNA(Ala) + AMP + diphosphate
- ArgS, Arginyl-tRNA synthetase (COG0018; EC 6.1.1.19): EL199_RS04175 (WP_004139037.1, 592 aa)
  tRNA(Arg) + L-arginine + ATP = L-arginyl-tRNA(Arg) + AMP + diphosphate
- AspS, Aspartyl-tRNA synthetase (COG0173; EC 6.1.1.12): EL199_RS11175 (WP_040356123.1, 598 aa)
  tRNA(Asp) + L-aspartate + ATP = L-aspartyl-tRNA(Asp) + AMP + diphosphate
- CysS, Cysteinyl-tRNA synthetase (COG0215; EC 6.1.1.16): EL199_RS02350 (WP_040355072.1, 453 aa), EL199_RS13475 (WP_004140451.1, 40 aa)
  tRNA(Cys) + L-cysteine + ATP = L-cysteinyl-tRNA(Cys) + AMP + diphosphate
- GatA, Asp-tRNAAsn/Glu-tRNAGln amidotransferase A subunit or related amidase (COG0154; EC 6.3.5.7): EL199_RS05305 (WP_040354756.1, 484 aa)
  L-glutamyl-tRNA(Gln) + L-glutamine + ATP + H2O = L-glutaminyl-tRNA(Gln) + L-glutamate + ADP + phosphate + H(+)
- GatB, Asp-tRNAAsn/Glu-tRNAGln amidotransferase B subunit (COG0064): EL199_RS10855 (WP_004141395.1, 476 aa)
- GatC, Asp-tRNAAsn/Glu-tRNAGln amidotransferase C subunit (COG0721): EL199_RS05310 (WP_126316019.1, 96 aa)
- GlyS, Glycyl-tRNA synthetase beta subunit (COG0751; EC 6.1.1.14): EL199_RS00810 (WP_004141269.1, 689 aa)
  tRNA(Gly) + glycine + ATP = glycyl-tRNA(Gly) + AMP + diphosphate
- GlyQ, Glycyl-tRNA synthetase alpha subunit (COG0752; EC 6.1.1.14): EL199_RS00805 (WP_040355401.1, 301 aa)
  tRNA(Gly) + glycine + ATP = glycyl-tRNA(Gly) + AMP + diphosphate
- HisS, Histidyl-tRNA synthetase (COG0124; EC 6.1.1.21): EL199_RS10025 (WP_004141761.1, 423 aa)
  tRNA(His) + L-histidine + ATP = L-histidyl-tRNA(His) + AMP + diphosphate + H(+)
- IleS, Isoleucyl-tRNA synthetase (COG0060; EC 6.1.1.5): EL199_RS06030 (WP_004139731.1, 923 aa)
  tRNA(Ile) + L-isoleucine + ATP = L-isoleucyl-tRNA(Ile) + AMP + diphosphate
- LeuS, Leucyl-tRNA synthetase (COG0495; EC 6.1.1.4): EL199_RS00315 (WP_004142800.1, 868 aa)
  tRNA(Leu) + L-leucine + ATP = L-leucyl-tRNA(Leu) + AMP + diphosphate
- LysU, Lysyl-tRNA synthetase (class II) (COG1190; EC 6.1.1.6): EL199_RS05590 (WP_004139562.1, 497 aa)
  tRNA(Lys) + L-lysine + ATP = L-lysyl-tRNA(Lys) + AMP + diphosphate
- MetG, Methionyl-tRNA synthetase (COG0143; EC 6.1.1.10): EL199_RS05650 (WP_004139582.1, 675 aa)
  tRNA(Met) + L-methionine + ATP = L-methionyl-tRNA(Met) + AMP + diphosphate
- PheS, Phenylalanyl-tRNA synthetase alpha subunit (COG0016; EC 6.1.1.20): EL199_RS03375 (WP_161798725.1, 334 aa)
  tRNA(Phe) + L-phenylalanine + ATP = L-phenylalanyl-tRNA(Phe) + AMP + diphosphate + H(+)
- PheT, Phenylalanyl-tRNA synthetase beta subunit (COG0072; EC 6.1.1.20): EL199_RS03380 (WP_004140248.1, 798 aa)
  tRNA(Phe) + L-phenylalanine + ATP = L-phenylalanyl-tRNA(Phe) + AMP + diphosphate + H(+)
- ProS, Prolyl-tRNA synthetase (COG0442; EC 6.1.1.15): EL199_RS03495 (WP_004138815.1, 567 aa)
  tRNA(Pro) + L-proline + ATP = L-prolyl-tRNA(Pro) + AMP + diphosphate
- SerS, Seryl-tRNA synthetase (COG0172; EC 6.1.1.11): EL199_RS02740 (WP_004140517.1, 426 aa)
  (1) tRNA(Ser) + L-serine + ATP = L-seryl-tRNA(Ser) + AMP + diphosphate + H(+). (2) tRNA(Sec) + L-serine + ATP = L-seryl-tRNA(Sec) + AMP + diphosphate + H(+)
- TrpS, Tryptophanyl-tRNA synthetase (COG0180; EC 6.1.1.2): EL199_RS12050 (WP_004142987.1, 336 aa)
  tRNA(Trp) + L-tryptophan + ATP = L-tryptophyl-tRNA(Trp) + AMP + diphosphate + H(+)
- TyrS, Tyrosyl-tRNA synthetase (COG0162; EC 6.1.1.1): EL199_RS03220 (WP_040355000.1, 398 aa)
  tRNA(Tyr) + L-tyrosine + ATP = L-tyrosyl-tRNA(Tyr) + AMP + diphosphate + H(+)
- ThrS, Threonyl-tRNA synthetase (COG0441; EC 6.1.1.3): EL199_RS03355 (WP_004140255.1, 639 aa)
  tRNA(Thr) + L-threonine + ATP = L-threonyl-tRNA(Thr) + AMP + diphosphate + H(+)
- ValS, Valyl-tRNA synthetase (COG0525; EC 6.1.1.9): EL199_RS10205 (WP_004141684.1, 935 aa)
  tRNA(Val) + L-valine + ATP = L-valyl-tRNA(Val) + AMP + diphosphate
Not found in this genome: AsnS (COG0017), GRS1 (COG0423), LysS (COG1384), SepRS (COG2024)
